Methane metabolism in Evtepia gabavorus (metagenomic species pangenome msp_0509)
Subsystem of Gut microbiome atlas model msp_0509, a genome-scale metabolic model of Evtepia gabavorus (metagenomic species pangenome msp_0509). It holds 4 reactions.
The model file names no subsystems; reactions are grouped by the subsystem or pathway that their identifiers have in BiGG, VMH, KEGG or MetaCyc, so a group may be only a fragment of its pathway.

reaction | equation | compartment | EC | gene rule | PMID
ATP:D-fructose-6-phosphate 1-phosphotransferase | ATP + D-fructose-6-phosphate → ADP + D-fructose-1,6-bisphosphate | cytosol | 2.7.1.11 | - | -
D-Fructose-1,6-bisphosphate D-glyceraldehyde-3-phosphate-lyase | D-fructose-1,6-bisphosphate ⇌ Glycerone-phosphate + Glyceraldehyde3-phosphate | cytosol | 4.1.2.13 | - | -
rxn07849 | H2O + Formylmethanofuran ⇌ Formate + Methanofuran | cytosol | 1.2.99.5 | - | -
Formate:NADP+ oxidoreductase | NADP + Formate → NADPH + CO2 | cytosol | 1.2.1.43 | - | -